EMBL GEMs Erythrobacter luteus KA37, a genome-scale metabolic model of Erythrobacter luteus KA37: subsystems with one or two reactions
The model file names no subsystems; reactions are grouped by the subsystem or pathway that their identifiers have in BiGG, VMH, KEGG or MetaCyc, so a group may be only a fragment of its pathway.

- N-Acetyl-D-glucosamine 6-phosphate <-> N-Acetyl-D-glucosamine 1-phosphate in the cytosol. Phosphoacetylglucosamine mutase (EC 5.4.2.3), no gene assigned.
Subsystem: Aminosugars metabolism

- AMP + Inorganic triphosphate <-> ADP + Diphosphate in the cytosol. Adenylate kinase (Inorganic triphosphate) (EC 2.7.4.3), encoded by WP_047003269.1.
- ATP + Ammonium + UTP -> ADP + CTP + 2 H+ + Phosphate in the cytosol. CTP synthase  NH3 (EC 6.3.4.2), encoded by WP_047002875.1.
Subsystem: Nucleotide Metabolism

- DAMP + DATP <-> 2 DADP in the cytosol. Adenylate kinase (d form), encoded by WP_047003269.1.
- ATP + H+ + Sulfate -> Adenosine 5'-phosphosulfate + Diphosphate in the cytosol. Sulfate adenylyltransferase (EC 2.7.7.4), encoded by WP_047004330.1 and WP_047004331.1.
Subsystem: Nucleotides

- 5-amino-1-(5-phospho-D-ribosyl)imidazole + H2O -> 4-Amino-5-hydroxymethyl-2-methylpyrimidine + Glycolaldehyde + 0.5 O2 + Phosphate in the cytosol. 4 amino 5 hydroxymethyl 2 methylpyrimidine synthetase, encoded by WP_047004385.1.
Subsystem: Coenzymes and prosthetic groups

- L-Alanine + H2O + NAD+ -> H+ + NADH + Ammonium + Pyruvate in the cytosol. L-alanine dehydrogenase (EC 1.4.1.1), encoded by WP_047003828.1.
- N2-Acetyl-L-ornithine + L-Glutamate <-> N-Acetyl-L-glutamate + Ornithine in the cytosol. Ornithine transacetylase (EC 2.3.1.35), encoded by WP_047002782.1 or WP_047004514.1.
Subsystem: Amino Acid Metabolism

- D-Glyceraldehyde + H+ + NADPH -> Glycerol + NADP+ in the cytosol. Alcohol dehydrogenase  glycerol  NADP (EC 1.1.1.72), encoded by WP_047002992.1.
- D-Glyceraldehyde + H2O + NAD+ -> (R)-Glycerate + 2 H+ + NADH in the cytosol. D-Glyceraldehyde dehydrogenase (EC 1.2.1.3), encoded by WP_047003659.1 or WP_047003748.1.
Subsystem: Glycerolipid metabolism

- Hydrogen peroxide + Methanol -> Formaldehyde + 2 H2O in the cytosol. Peroxidase (multiple substrates) (EC 1.11.1.7), encoded by WP_047003657.1.
- Formaldehyde + H2O + NAD+ -> Formate + 2 H+ + NADH in the cytosol. Aldehyde dehydrogenase  formaldehyde  NAD (EC 1.2.1.46), encoded by WP_047003659.1 or WP_047003748.1.
Subsystem: Redox Metabolism

- Adenosine 5'-phosphosulfate + Reduced thioredoxin -> AMP + 2 H+ + Sulfite + Oxidized thioredoxin in the cytosol. Adenosine 5'-phosphosulfate reductase; (EC 1.8.4.10), encoded by WP_047004736.1.
Subsystem: Sulfur metabolism

- Betaine aldehyde + H2O + NADP+ -> Glycine betaine + 2 H+ + NADPH in the cytosol. Betaine-aldehyde dehydrogenase (EC 1.2.1.8), no gene assigned.
- H2O + Choline sulfate -> Choline + H+ + Sulfate in the cytosol. CHOLINE-SULFATASE-RXN (EC 3.1.6.6), encoded by WP_047005089.1.
Subsystem: Alternate Carbon and Nitrogen source, Amines and Polyamines Metabolism

- H2O + Cellobiose -> 2 D-Glucose in the cytosol. Beta-glucosidase (EC 3.2.1.74), encoded by WP_063359799.1.
- H2O + Maltose -> 2 D-Glucose in the cytosol. Alpha glucosidase (EC 3.2.1.20), encoded by WP_047002354.1.
Subsystem: Starch and sucrose metabolism

- 2 H2O + Cellulose (n=6 repeating units) -> 3 Cellobiose in the cytosol. Celluase, no gene assigned.
Subsystem: Cellulose Metabolism

- Choline + NAD+ -> Betaine aldehyde + H+ + NADH in the cytosol. Choline dehydrogenase (EC 1.1.1.1), encoded by WP_052761757.1.
- L-Alanine + Reduced glutathione -> Cys-Gly + 5 L Glutamyl L alanine in the cytosol. G glutamyltransferase (EC 2.3.2.2), no gene assigned.
Subsystem: Other Amino Acid Metabolism

- CTP + H+ + H2O -> Ammonium + UTP in the cytosol. DCTP deaminase (EC 3.5.4.13), encoded by WP_047004203.1.
- ITP + Uridine -> H+ + IDP + UMP in the cytosol. Uridine kinase (ITP:Uridine) (EC 2.7.1.48), no gene assigned.
Subsystem: Pyrimidine metabolism

- ATP + Deoxyguanosine -> ADP + DGMP + H+ in the cytosol. Deoxyguanosine kinase (EC 2.7.1.113, 2.7.1.145, 2.7.1.74), no gene assigned.
Subsystem: Purine metabolism

- Dihydroneopterin -> Glycolaldehyde + 2 Amino 4 hydroxy 6 hydroxymethyl 7 8 dihydropteridine in the cytosol. Dihydroneopterin aldolase, no gene assigned.
- 4-Aminobenzoate + 2 Amino 4 hydroxy 6 hydroxymethyl 7 8 dihydropteridine -> Dihydropteroate + H2O in the cytosol. Dihydropteroate synthase, encoded by WP_047002608.1.
Subsystem: Folate biosynthesis

- (S)-Dihydroorotate + Menaquinone 6 <-> Orotate + Menaquinol 6 in the cytosol. DHORD3 (EC 1.3.3.1), encoded by WP_047004526.1.
Subsystem: UTP/CTP de novo Synthesis

- GTP + 3 H2O -> Formate + 2 H+ + Diphosphate + 2 5 Diamino 6 hydroxy 4 5 phosphoribosylamino pyrimidine in the cytosol. GTP cyclohydrolase II, encoded by WP_047002990.1 or WP_082125047.1.
- H+ + H2O + 2 5 Diamino 6 hydroxy 4 5 phosphoribosylamino pyrimidine -> 5-Amino-6-(5'-phosphoribosylamino)uracil + Ammonium in the cytosol. Diaminohydroxyphosphoribosylaminopyrimidine deaminase, encoded by WP_082125028.1.
Subsystem: Riboflavin metabolism

- D-Fructose 1-phosphate <-> Dihydroxyacetone phosphate + D-Glyceraldehyde in the cytosol. D Fructose 1 phosphate D glyceraldehyde 3 phosphate lyase (EC 4.1.2.13), no gene assigned.
- GTP + H+ + D-Mannose 1-phosphate -> GDP-D-mannose + Diphosphate in the cytosol. Mannose 1 phosphate guanylyltransferase (EC 2.7.7.13), encoded by WP_047002778.1.
Subsystem: Fructose and mannose metabolism

- O2 + Flavin mononucleotide reduced + Hexanesulfonate -> FMN + H+ + H2O + Sulfite + Hexanal in the cytosol. FMN dependent monooxygenase  hexanesulfonate, no gene assigned.
- O2 + Taurine + Flavin mononucleotide reduced -> FMN + H+ + H2O + Sulfite + Aminoacetaldehyde in the cytosol. FMN dependent monooxygenase  taurine, no gene assigned.
Subsystem: Phosphate and sulfur

- 2 Fe3+ [extracellular space] + Ubiquinol [cytosol] -> 2 Fe2+ [extracellular space] + 2 H+ [extracellular space] + Ubiquinone [cytosol]. Quinon:iron(III) oxidoreductase, no gene assigned.
- 3 H+ [cytosol] + NADH [cytosol] + Ubiquinone [cytosol] -> NAD+ [cytosol] + 2 H+ [extracellular space] + Ubiquinol [cytosol]. NADH dehydrogenase, encoded by WP_047003958.1.
Subsystem: Energy Metabolism

- FMN + H+ + NADPH -> NADP+ + Flavin mononucleotide reduced in the cytosol. FMN reductase  NADPH dependent, no gene assigned.
Subsystem: Membrane bioenergetics

- NADP+ + Reduced ferredoxin <-> H+ + NADPH + Oxidized ferredoxin in the cytosol. FRDO (EC 1.18.1.2), encoded by WP_047003107.1 and WP_047003108.1.
- D-Lactate + Menaquinone 6 -> Pyruvate + Menaquinol 6 in the cytosol. LDH D1, no gene assigned.
Subsystem: Respiratory chain

- FAD [cytosol] + D-Gluconate [periplasm] <-> FADH2 [cytosol] + 2-Dehydro-D-gluconate [periplasm]. GADktpp (EC 1.1.99.3), no gene assigned.
Subsystem: Glycolysis

- Glycine + H+ + Lipoylprotein -> CO2 + S Aminomethyldihydrolipoylprotein in the cytosol. Glycine-cleavage complex (EC 1.4.4.2), encoded by WP_047004323.1 and WP_047004324.1.
Subsystem: Glycine, serine and threonine metabolism

- 5,6,7,8-Tetrahydrofolate + S Aminomethyldihydrolipoylprotein -> 5,10-Methylenetetrahydrofolate + Ammonium + Dihydrolipolprotein in the cytosol. Glycine cleavage complex (EC 2.1.2.10), encoded by WP_047003752.1 or (WP_047004291.1 and WP_047004325.1).
Subsystem: One carbon pool by folate

- 5 L Glutamyl L alanine -> L-Alanine + 5-Oxoproline in the cytosol. GGLUCT2, no gene assigned.
Subsystem: Membrane Metabolism

- D-Glucarate [extracellular space] + H+ [extracellular space] <-> D-Glucarate [cytosol] + H+ [cytosol]. D-glucarate transport via proton symport, reversible, no gene assigned.
- 4-Aminobutanoate [cytosol] + L-Glutamate [extracellular space] <-> L-Glutamate [cytosol] + 4-Aminobutanoate [extracellular space]. 4-aminobutyrate/glutamate antiport, no gene assigned.
Subsystem: Putative Transporters

- Glyoxylate + H2O + NAD+ -> 2 H+ + NADH + Oxalate in the cytosol. Glyoxylate oxidase, encoded by WP_047003659.1 or WP_047003748.1.
Subsystem: Glyoxylate and dicarboxylate metabolism

- (R)-S-Lactoylglutathione <-> Reduced glutathione + Methylglyoxal in the cytosol. Glyoxalase I; Ni-dependent (EC 4.4.1.5), encoded by WP_047004930.1.
Subsystem: Calvin cycle/Pentose phosphate pathway

- CO2 + H2O <-> H+ + Bicarbonate in the cytosol. HCO3 equilibration reaction (EC 4.2.1.1), encoded by WP_047002974.1 (can also be spontaneous).
Subsystem: Butanoate metabolism

- 14 H2O + Laminarin (n=30 repeat units, beta -1,3 glc) -> 15 Laminaribiose in the extracellular space. Laminarinase (extracellular), encoded by WP_082125058.1.
Subsystem: Laminarine Metabolism

- D-Glucose 6-phosphate -> 1D-myo-Inositol 1-phosphate in the cytosol. Myo Inositol 1 phosphate synthase (EC 5.5.1.4), encoded by WP_047002726.1.
Subsystem: Inositol phosphate metabolism

- CoA + NAD+ + Propanal <-> H+ + NADH + Propanoyl-CoA in the cytosol. Methylmalonate-semialdehyde dehydrogenase (propanol) (EC 1.2.1.87), encoded by WP_047004260.1.
Subsystem: 1 2 Propanediol Catabolism

- CoA + Malonate semialdehyde + NAD+ -> Acetyl-CoA + CO2 + NADH in the cytosol. Methylmalonate-semialdehyde dehydrogenase (malonic semialdehyde) (EC 1.2.1.27), encoded by WP_047004260.1.
Subsystem: Inositol Metabolism

- H+ + Ammonia <-> Ammonium in the cytosol. Ammomnium proton dissociation, spontaneous (no gene).
Subsystem: Other

- ATP + H2O -> ADP + H+ + Phosphate in the cytosol. Nucleoside-triphosphatase (ATP) (EC 3.6.4.9), encoded by WP_047002941.1 or WP_047004176.1.
- ATP + H2O -> ADP + H+ + Phosphate in the cytosol. ATP maintenance requirement (EC 3.6.1.15, 3.6.1.3, 3.6.1.5), spontaneous (no gene).
Subsystem: Biomass and maintenance functions

- ATP + 2 H2O + 5-Oxoproline -> ADP + L-Glutamate + H+ + Phosphate in the cytosol. 5-Oxoproline amidohydrolase (ATP-hydrolysing) (ir) (EC 3.5.2.9), encoded by WP_047004269.1.
Subsystem: Glutathione metabolism

- ATP + Diphosphate -> ADP + Inorganic triphosphate in the cytosol. Polyphosphate kinase, encoded by WP_047003772.1 or WP_047004305.1.
- ATP + Phosphate -> ADP + Diphosphate in the cytosol. Polyphosphate kinase, encoded by WP_047003772.1.
Subsystem: Respiration

- ATP + N2-Formyl-N1-(5-phospho-D-ribosyl)glycinamide + L-Glutamine + H2O -> ADP + 2-(Formamido)-N1-(5-phospho-D-ribosyl)acetamidine + L-Glutamate + 2 H+ + Phosphate in the cytosol. Phosphoribosylformylglycinamidine synthase (EC 6.3.5.3), encoded by WP_047002522.1 and WP_047002523.1 and WP_047003023.1.
- ATP + 2-(Formamido)-N1-(5-phospho-D-ribosyl)acetamidine -> ADP + 5-amino-1-(5-phospho-D-ribosyl)imidazole + H+ + Phosphate in the cytosol. Phosphoribosylaminoimidazole synthetase (EC 6.3.3.1), encoded by WP_047002512.1.
Subsystem: Nucleotides and nucleic acids

- O2 + Pyridoxine -> Hydrogen peroxide + Pyridoxal in the cytosol. Pyridoxine oxidase (EC 1.4.3.5), encoded by WP_047004010.1.
Subsystem: Vitamin B6 metabolism

- 2 Hydrogen peroxide + Pyridoxamine -> 2 H2O + Ammonium + 0.5 O2 + Pyridoxal in the cytosol. Pyridoxal oxidase (EC 1.4.3.5), encoded by WP_047004010.1.
Subsystem: Pyridoxine Metabolism

- D-Fructose 6-phosphate + UDPglucose -> H+ + Sucrose 6-phosphate + UDP in the cytosol. Sucrose phosphate synthase (EC 2.4.1.14), encoded by WP_052761787.1.
- H2O + Sucrose 6-phosphate -> Phosphate + Sucrose in the cytosol. Sucrose-phosphate phosphatase (EC 3.1.3.24), no gene assigned.
Subsystem: Glycogen and sucrose metabolism

- H+ + NADPH + Succinyl-CoA <-> CoA + NADP+ + Succinic semialdehyde in the cytosol. Succinyl-coA reductase (NADPH) (EC 1.2.1.76), encoded by WP_047004232.1.
Subsystem: Oxidoreduction of electron transfer metabolites

- ATP [cytosol] + H2O [cytosol] + Succinate [extracellular space] -> ADP [cytosol] + H+ [cytosol] + Phosphate [cytosol] + Succinate [cytosol]. Succinate transport via ABC system, encoded by WP_047004905.1.
Subsystem: SUCC transport

- Hydrogen peroxide + Reduced thioredoxin -> 2 H2O + Oxidized thioredoxin in the cytosol. Hydrogen peroxide reductase (thioredoxin) (EC 1.11.1.16), encoded by WP_047002781.1 and WP_047003882.1.
Subsystem: Cofactor and Prosthetic Group Metabolism

- H2O + Thiamin -> 4-Amino-5-hydroxymethyl-2-methylpyrimidine + 4-Methyl-5-(2-hydroxyethyl)-thiazole + H+ in the cytosol. Thiaminase (EC 3.5.99.2), no gene assigned.
Subsystem: Thiamine metabolism